# Photosynthesis > photophosphorylation > photosystem I > LHC-I complex > component LHCa1

Organism: Carpinus fangiana
Source: MapMan bin assignment (PLAZA 5.0)

Genes assigned to this bin (1):
- Cfa001615

Identifier: 1.1.4.1.1
Parent bin: Photosynthesis > photophosphorylation > photosystem I > LHC-I complex
